Organism: Mus musculus
Source: Rat Genome Database Pathway Ontology annotations
Evidence codes: ISO sequence orthology

Genes annotated directly: ISO from SMPDB (21):
Aco2 Dld Idh3a Sdha Sdhd Cs Pcx Suclg1 Pdhb Fh1 Dlst Idh3g Sdhb Dlat Idh3b Mpc1 Pdha1 Suclg2 Ogdh Sdhc Mdh2

Pathway: pyruvate dehydrogenase E3 deficiency pathway
Identifier: PW:0001755
Parent terms: is a pyruvate decarboxylase deficiency pathway
